A KEGG organism pathway
Organism: Sphingosinicella wutangchuni LY54 (Prokaryotes > Bacteria > Alphaproteobacteria > Sphingomonas)
The steps and any description are KEGG's general ones. This genome's genes are matched to them by orthology.
Only part of this genome's gene assignments is listed here.

[Genes]
  dnaN (SH591_13485): DNA polymerase III subunit beta [K02338; EC 2.7.7.7]

The pathway described above: Mismatch repair - Sphingosinicella wutangchuni LY54
KEGG pathway swu03430
Class: Genetic Information Processing > Replication and repair
